L-threonine degradation via oxydo-reductase pathway in Candidatus Pantoea deserta

Class: Amino-acid degradation. Proteins placed by automatic annotation (unreviewed entries).

Sub-pathway: glycine from L-threonine
Step 1 of 2: L-threonine 3-dehydrogenase (EC 1.1.1.103). Genes: tdh (BBB56_11085, A0A3N4P3M8)
  L-threonine + NAD(+) = (2S)-2-amino-3-oxobutanoate + NADH + H(+) [RHEA:13161]
Step 2 of 2: glycine C-acetyltransferase (EC 2.3.1.29). Genes: kbl (BBB56_11090, A0A3N4PB92)
  glycine + acetyl-CoA = (2S)-2-amino-3-oxobutanoate + CoA [RHEA:20736]
